# Polyamine metabolism > putrescine biosynthesis > plastidial/nuclear pathway > arginine decarboxylase

Organism: Beta vulgaris subsp. vulgaris
Source: MapMan bin assignment (MapMan store resource 534)

Genes assigned to this bin (2):
- bv2_024920_zpyp
- bv9_216250_iynm

Identifier: 8.1.1.1
Parent bin: Polyamine metabolism > putrescine biosynthesis > plastidial/nuclear pathway
